EMBL GEMs Paracoccus contaminans RKI 16 01929T LMG 29738T CCM 8701T CIP 111112T, a genome-scale metabolic model of Paracoccus contaminans RKI 16 01929T LMG 29738T CCM 8701T CIP 111112T: subsystems with one or two reactions
The model file names no subsystems; reactions are grouped by the subsystem or pathway that their identifiers have in BiGG, VMH, KEGG or MetaCyc, so a group may be only a fragment of its pathway.

1. 3-oxoadipyl-CoA thiolase, EC 2.3.1.174
   Coenzyme A + 3-Oxoadipyl-CoA => Acetyl-CoA + Succinyl-CoA  (cytosol)
   Genes: WP_085377691.1
Subsystem: Benzoate degradation

1. 4-Aminobutyraldehyde:NAD+ oxidoreductase, EC 1.2.1.3
   4-Aminobutanal + H2O + Nicotinamide adenine dinucleotide phosphate => 4-Aminobutanoate + 2 H+ + Nicotinamide adenine dinucleotide phosphate - reduced  (cytosol)
   Genes: WP_085377672.1
Subsystem: Urea cycle and metabolism of amino groups

1. Acetolactate decarboxylase, EC 4.1.1.5
   (S)-2-Acetolactate + H+ => CO2 + R Acetoin  (cytosol)
Subsystem: Carbohydrate Metabolism

1. Acetyl-CoA synthase (propionate), EC 6.2.1.17
   ATP + Coenzyme A + Propionate (n-C3:0) => AMP + Propanoyl-CoA + Diphosphate  (cytosol)
   Genes: WP_085378011.1
2. Propionyl-CoA carboxylase, EC 6.4.1.3
   ATP + Bicarbonate + Propanoyl-CoA => ADP + H+ + (S)-Methylmalonyl-CoA + Phosphate  (cytosol)
   Genes: WP_085378949.1
Subsystem: Propanoate metabolism

1. Adenylate kinase (d form)
   DAMP + DATP <=> 2 DADP  (cytosol)
   Genes: WP_085378740.1
2. Sulfate adenylyltransferase, EC 2.7.7.4
   ATP + H+ + Sulfate => Adenosine 5'-phosphosulfate + Diphosphate  (cytosol)
   Genes: WP_085378026.1
Subsystem: Nucleotides

1. 4 amino 5 hydroxymethyl 2 methylpyrimidine synthetase
   5-amino-1-(5-phospho-D-ribosyl)imidazole + 2 H+ => 4-Amino-5-hydroxymethyl-2-methylpyrimidine + Glycolaldehyde + Phosphate  (cytosol)
2. Thiaminase, EC 3.5.99.2
   H2O + Thiamin => 4-Amino-5-hydroxymethyl-2-methylpyrimidine + 4-Methyl-5-(2-hydroxyethyl)-thiazole + H+  (cytosol)
   Genes: WP_085378262.1
Subsystem: Thiamine metabolism

1. Phosphoribosylaminoimidazole carboxylase, EC 4.1.1.21
   5-amino-1-(5-phospho-D-ribosyl)imidazole + CO2 <=> 5-amino-1-(5-phospho-D-ribosyl)imidazole-4-carboxylate + H+  (cytosol)
   Genes: WP_085378033.1 and WP_085378034.1
Subsystem: IMP Biosynthesis

1. D-alanine transaminase, EC 2.6.1.21
   2-Oxoglutarate + D-Alanine <=> D-Glutamate + Pyruvate  (cytosol)
   Genes: WP_085377013.1
Subsystem: Stickland Reaction

1. Alcohol dehydrogenase Propanal, EC 1.1.1.202
   H+ + Nicotinamide adenine dinucleotide - reduced + Propanal <=> Nicotinamide adenine dinucleotide + 1-Propanol  (cytosol)
2. Methylmalonate-semialdehyde dehydrogenase (propanol), EC 1.2.1.87
   Coenzyme A + Nicotinamide adenine dinucleotide + Propanal <=> H+ + Nicotinamide adenine dinucleotide - reduced + Propanoyl-CoA  (cytosol)
   Genes: WP_085378700.1
Subsystem: 1 2 Propanediol Catabolism

1. Aldehyde dehydrogenase  formaldehyde  NAD, EC 1.2.1.46
   Formaldehyde + H2O + Nicotinamide adenine dinucleotide => Formate + 2 H+ + Nicotinamide adenine dinucleotide - reduced  (cytosol)
   Genes: WP_085379007.1
Subsystem: Redox Metabolism

1. Betaine-aldehyde dehydrogenase, EC 1.2.1.8
   Betaine aldehyde + H2O + Nicotinamide adenine dinucleotide => Glycine betaine + 2 H+ + Nicotinamide adenine dinucleotide - reduced  (cytosol)
   Genes: WP_085377160.1
2. Glycine-cleavage complex, EC 1.4.4.2
   Glycine + H+ + Lipoylprotein => CO2 + S Aminomethyldihydrolipoylprotein  (cytosol)
   Genes: WP_085377162.1
Subsystem: Glycine, serine and threonine metabolism

1. Betaine-aldehyde dehydrogenase, EC 1.2.1.8
   Betaine aldehyde + H2O + Nicotinamide adenine dinucleotide phosphate => Glycine betaine + 2 H+ + Nicotinamide adenine dinucleotide phosphate - reduced  (cytosol)
   Genes: WP_085377160.1
2. CHOLINE-SULFATASE-RXN, EC 3.1.6.6
   H2O + Choline sulfate => Choline + H+ + Sulfate  (cytosol)
   Genes: WP_085378728.1
Subsystem: Alternate Carbon and Nitrogen source, Amines and Polyamines Metabolism

1. CDAPPA HP, EC 3.6.1.26
   H2O + CDP-Diacylglycerol Hp specific => CMP + 2 H+ + Phosphatidic acid Hp specific  (cytosol)
2. DASYN HP, EC 2.7.7.41
   CTP + H+ + Phosphatidic acid Hp specific <=> Diphosphate + CDP-Diacylglycerol Hp specific  (cytosol)
   Genes: WP_085378052.1
Subsystem: Glycerolipid Synthesis

1. Celluase
   2 H2O + Cellulose (n=6 repeating units) => 3 Cellobiose  (cytosol)
2. Cellobiose phosphorylase, EC 2.4.1.20
   Phosphate + Cellobiose <=> D-Glucose 1-phosphate + D-Glucose  (cytosol)
   Genes: WP_085377064.1
Subsystem: Cellulose Metabolism

1. Choline dehydrogenase, EC 1.1.1.1
   Choline + Nicotinamide adenine dinucleotide => Betaine aldehyde + H+ + Nicotinamide adenine dinucleotide - reduced  (cytosol)
   Genes: WP_085377425.1 or WP_085379041.1
Subsystem: Other Amino Acid Metabolism

1. DHORD3, EC 1.3.3.1
   (S)-Dihydroorotate + Menaquinone 6 <=> Orotate + Menaquinol 6  (cytosol)
   Genes: WP_085378869.1
Subsystem: UTP/CTP de novo Synthesis

1. GTP cyclohydrolase II
   GTP + 3 H2O => Formate + 2 H+ + Diphosphate + 2 5 Diamino 6 hydroxy 4 5 phosphoribosylamino pyrimidine  (cytosol)
   Genes: WP_085376632.1
2. Diaminohydroxyphosphoribosylaminopyrimidine deaminase
   H+ + H2O + 2 5 Diamino 6 hydroxy 4 5 phosphoribosylamino pyrimidine => 5-Amino-6-(5'-phosphoribosylamino)uracil + Ammonium  (cytosol)
   Genes: WP_085376636.1
Subsystem: Riboflavin metabolism

1. Fatty acid synthase  n C120, EC 2.3.1.85
   Decanoate (n-C10:0) + 3 H+ + Malonyl-CoA + 2 Nicotinamide adenine dinucleotide phosphate - reduced => CO2 + Coenzyme A + Dodecanoate (n-C12:0) + H2O + 2 Nicotinamide adenine dinucleotide phosphate  (cytosol)
Subsystem: Fatty Acid Metabolism

1. D Fructose 1 phosphate D glyceraldehyde 3 phosphate lyase, EC 4.1.2.13
   D-Fructose 1-phosphate <=> Dihydroxyacetone phosphate + D-Glyceraldehyde  (cytosol)
Subsystem: Fructose and mannose metabolism

1. Formate dehydrogenase, EC 1.2.1.2
   Formate + Nicotinamide adenine dinucleotide => CO2 + Nicotinamide adenine dinucleotide - reduced  (cytosol)
   Genes: WP_085377385.1 and WP_085377386.1 and WP_085377387.1
Subsystem: Methane metabolism

1. GADktpp, EC 1.1.99.3
   Flavin adenine dinucleotide oxidized [cytosol] + D-Gluconate [periplasm] <=> Flavin adenine dinucleotide reduced [cytosol] + 2-Dehydro-D-gluconate [periplasm]
Subsystem: Glycolysis

1. D-galactarte transport via proton symport, reversible
   D-Galactarate [extracellular space] + H+ [extracellular space] <=> D-Galactarate [cytosol] + H+ [cytosol]
2. 4-aminobutyrate/glutamate antiport
   4-Aminobutanoate [cytosol] + L-Glutamate [extracellular space] <=> L-Glutamate [cytosol] + 4-Aminobutanoate [extracellular space]
Subsystem: Putative Transporters

1. Glycine cleavage complex, EC 2.1.2.10
   5,6,7,8-Tetrahydrofolate + S Aminomethyldihydrolipoylprotein => 5,10-Methylenetetrahydrofolate + Ammonium + Dihydrolipolprotein  (cytosol)
Subsystem: One carbon pool by folate

1. Beta-glucuronidase (tryptophanyl)
   H2O + Tryptophanyl-beta-D-glucuronide => D-Glucuronate + H+ + L-Tryptophan  (cytosol)
2. Glucuronosyltransferase (tryptophanyl)
   L-Tryptophan + UDP-D-glucuronate <=> UDP + Tryptophanyl-beta-D-glucuronide  (cytosol)
Subsystem: Galactose metabolism

1. Glyoxylate oxidase
   Glyoxylate + H2O + Nicotinamide adenine dinucleotide => 2 H+ + Nicotinamide adenine dinucleotide - reduced + Oxalate  (cytosol)
   Genes: WP_085377672.1 or WP_085379007.1
2. Serine-glyoxilate aminotransferase, EC 2.6.1.45
   Glyoxylate + L-Serine <=> Glycine + Hydroxypyruvate  (cytosol)
   Genes: WP_085376972.1
Subsystem: Glyoxylate and dicarboxylate metabolism

1. Glycolate dehydrogenase (NAD), EC 1.1.1.79
   Glyoxylate + H+ + Nicotinamide adenine dinucleotide - reduced => Glycolate + Nicotinamide adenine dinucleotide  (cytosol)
   Genes: WP_085376531.1 or WP_085378254.1
2. Glycolate dehydrogenase (NADP), EC 1.1.1.79
   Glyoxylate + H+ + Nicotinamide adenine dinucleotide phosphate - reduced => Glycolate + Nicotinamide adenine dinucleotide phosphate  (cytosol)
   Genes: WP_085376531.1 or WP_085378254.1
Subsystem: Glyoxylate Metabolism

1. Glyoxalase I; Ni-dependent, EC 4.4.1.5
   (R)-S-Lactoylglutathione <=> Reduced glutathione + Methylglyoxal  (cytosol)
Subsystem: Calvin cycle/Pentose phosphate pathway

1. Glutathione peridoxase, EC 1.11.1.9
   2 Reduced glutathione + Hydrogen peroxide => Oxidized glutathione + 2 H2O  (cytosol)
   Genes: WP_085376659.1
Subsystem: Glutathione metabolism

1. Hydroxymethylglutaryl-CoA lyase, EC 4.1.3.4
   Hydroxymethylglutaryl CoA => Acetoacetate + Acetyl-CoA  (cytosol)
   Genes: WP_085378902.1
Subsystem: Terpenoid backbone biosynthesis

1. Isocitrate dehydrogenase (NAD), EC 1.1.1.41
   Isocitrate + Nicotinamide adenine dinucleotide <=> 2-Oxoglutarate + CO2 + Nicotinamide adenine dinucleotide - reduced  (cytosol)
Subsystem: Citrate cycle (TCA cycle)

1. Potassium transport out via proton antiport
   Potassium [cytosol] + H+ [extracellular space] => H+ [cytosol] + Potassium [extracellular space]
   Genes: WP_085376977.1 or WP_085376978.1 or WP_085376980.1 or WP_085378731.1
Subsystem: Channel-type facilitator

1. Laminarinase (extracellular)
   14 H2O + Laminarin (n=30 repeat units, beta -1,3 glc) => 15 Laminaribiose  (extracellular space)
   Genes: WP_085377067.1
Subsystem: Laminarine Metabolism

1. Alpha glucosidase, EC 3.2.1.20
   H2O + Maltose => 2 D-Glucose  (cytosol)
Subsystem: Starch and sucrose metabolism

1. Myo Inositol 1 phosphate synthase, EC 5.5.1.4
   D-Glucose 6-phosphate => 1D-myo-Inositol 1-phosphate  (cytosol)
   Genes: WP_085378554.1
Subsystem: Inositol phosphate metabolism

1. Methylmalonate-semialdehyde dehydrogenase (malonic semialdehyde), EC 1.2.1.27
   Coenzyme A + Malonate semialdehyde + Nicotinamide adenine dinucleotide => Acetyl-CoA + CO2 + Nicotinamide adenine dinucleotide - reduced  (cytosol)
   Genes: WP_085378700.1
Subsystem: Inositol Metabolism

1. Nicotinate-mononucleotide adenylyltransferase, EC 6.3.5.1
   ATP + Deamino-NAD+ + L-Glutamine + H2O => AMP + L-Glutamate + H+ + Nicotinamide adenine dinucleotide + Diphosphate  (cytosol)
   Genes: WP_085377147.1
Subsystem: NAD Metabolism

1. Ammomnium proton dissociation
   H+ + Ammonia <=> Ammonium  (cytosol)
   Genes: none (spontaneous)
Subsystem: Other

1. Nucleoside-triphosphatase (ATP), EC 3.6.4.9
   ATP + H2O => ADP + H+ + Phosphate  (cytosol)
   Genes: WP_085376987.1 or WP_085377908.1
2. ATP maintenance requirement, EC 3.6.1.15, 3.6.1.3, 3.6.1.5
   ATP + H2O => ADP + H+ + Phosphate  (cytosol)
   Genes: none (spontaneous)
Subsystem: Biomass and maintenance functions

1. Phenylacetic acid transport via outer membrane porin
   Phenylacetic acid [extracellular space] <=> Phenylacetic acid [periplasm]
   Genes: WP_085377403.1
Subsystem: Aromatic Acid Breakdown

1. Pyruvate dehydrogenase (lipoamide), EC 1.2.4.1
   H+ + Pyruvate + Lipoamide => CO2 + S-Acetyldihydrolipoamide  (cytosol)
   Genes: WP_085376485.1
2. Pyruvate dehydrogenase (dihydrolipoamide) reversible, EC 2.3.1.12
   Coenzyme A + S-Acetyldihydrolipoamide <=> Acetyl-CoA + Dihydrolipoamide  (cytosol)
Subsystem: Gluconeogenesis

1. Polyphosphate kinase
   ATP + Diphosphate => ADP + Inorganic triphosphate  (cytosol)
   Genes: WP_085378131.1 or WP_085378657.1
2. Polyphosphate kinase
   ATP + Phosphate => ADP + Diphosphate  (cytosol)
   Genes: WP_085378131.1 or WP_085378657.1
Subsystem: Respiration

1. Pyridoxine oxidase, EC 1.4.3.5
   O2 + Pyridoxine => Hydrogen peroxide + Pyridoxal  (cytosol)
   Genes: WP_085376559.1
Subsystem: Vitamin B6 metabolism

1. Pyridoxal oxidase, EC 1.4.3.5
   2 Hydrogen peroxide + Pyridoxamine => 2 H2O + Ammonium + 0.5 O2 + Pyridoxal  (cytosol)
   Genes: WP_085376559.1
Subsystem: Pyridoxine Metabolism

1. Succinyl-coA reductase (NADPH), EC 1.2.1.76
   H+ + Nicotinamide adenine dinucleotide phosphate - reduced + Succinyl-CoA <=> Coenzyme A + Nicotinamide adenine dinucleotide phosphate + Succinic semialdehyde  (cytosol)
   Genes: WP_085377452.1
Subsystem: Oxidoreduction of electron transfer metabolites

1. Succinate transport via ABC system
   ATP [cytosol] + H2O [cytosol] + Succinate [extracellular space] => ADP [cytosol] + H+ [cytosol] + Phosphate [cytosol] + Succinate [cytosol]
   Genes: WP_085378339.1
Subsystem: SUCC transport

1. Hydrogen peroxide reductase (thioredoxin), EC 1.11.1.16
   Hydrogen peroxide + Reduced thioredoxin => 2 H2O + Oxidized thioredoxin  (cytosol)
   Genes: WP_085376659.1
Subsystem: Cofactor and Prosthetic Group Metabolism

1. Tryptophan transaminase, EC 2.6.1.27
   2-Oxoglutarate + L-Tryptophan <=> L-Glutamate + Indolepyruvate  (cytosol)
   Genes: WP_085376552.1 or WP_085376566.1 or WP_085376872.1
Subsystem: Tryptophan metabolism

1. UDP-N-acetyl-D-glucosamine 2-epimerase (Hydrolysis), EC 5.1.3.7
   H2O + UDP-N-acetyl-D-glucosamine => N-Acetyl-D-mannosamine + H+ + UDP  (cytosol)
   Genes: WP_085378362.1
Subsystem: Aminosugar metabolism

1. Toluene monooxygenase  pWW0, EC 1.14.13, 1.14.13.
   H+ + Nicotinamide adenine dinucleotide - reduced + O2 + Toluene => H2O + Nicotinamide adenine dinucleotide + Benzyl alcohol  (cytosol)
Subsystem: Aromatic Compounds Degradation, Toluene Pathway